Organism: Roseimaritima multifibrata. Proteins placed by automatic annotation (unreviewed entries).

Other members. Genes: treZ (FF011L_42470, A0A517MKN9)

Pathway: trehalose biosynthesis (glycan biosynthesis) in Roseimaritima multifibrata.
